EMBL GEMs Tepidibacillus decaturensis Z9: Alternate Carbon Metabolism
Organism: Tepidibacillus decaturensis Z9
81 reactions and 63 genes.
The model file names no subsystems; reactions are grouped by the subsystem or pathway that their identifiers have in BiGG, VMH, KEGG or MetaCyc, so a group may be only a fragment of its pathway.

1. S-Propane-1,2-diol facilitated transport
   (S)-Propane-1,2-diol [extracellular space] ⇌ (S)-Propane-1,2-diol [cytosol]

2. Lacaldehyde reductase (S-propane-1,2-diol forming), EC 1.1.1.77
   H+ + L-Lactaldehyde + NADH ⇌ (S)-Propane-1,2-diol + NAD+  (cytosol)
   Genes: WP_068727854.1

3. 2-dehydro-D-gluconate reductase (NADH)
   H+ + NADH + 2-Dehydro-D-gluconate → D-Gluconate + NAD+  (cytosol)
   Genes: WP_068727600.1

4. 5-dehydro-D-gluconate reductase, EC 1.1.1.69
   5-Dehydro-D-gluconate + H+ + NADPH ⇌ D-Gluconate + NADP+  (cytosol)
   Genes: WP_068725843.1

5. Gluconokinase, EC 2.7.1.12
   ATP + D-Gluconate → 6-Phospho-D-gluconate + ADP + H+  (cytosol)
   Genes: WP_068725753.1

6. 2-dehydro-D-gluconate reductase (NADPH), EC 1.1.1.215
   H+ + NADPH + 2-Dehydro-D-gluconate → D-Gluconate + NADP+  (cytosol)
   Genes: WP_068727600.1

7. N-acetylmuramate 6-phosphate hydrolase, EC 4.2.1.126
   N-acetylmuramate 6-phosphate + H2O → N-Acetyl-D-glucosamine 6-phosphate + D-Lactate  (cytosol)
   Genes: WP_068725780.1

8. N-acetylglucosamine-6-phosphate deacetylase, EC 3.5.1.25
   N-Acetyl-D-glucosamine 6-phosphate + H2O → Acetate + D-Glucosamine 6-phosphate  (cytosol)
   Genes: WP_068725786.1

9. Glucosamine-6-phosphate deaminase, EC 3.5.99.6
   D-Glucosamine 6-phosphate + H2O → D-Fructose 6-phosphate + Ammonium  (cytosol)
   Genes: WP_068725784.1

10. D-fructose 6-phosphate phosphatase
   D-Fructose 6-phosphate + H2O → D-Fructose + Phosphate  (cytosol)
   Genes: WP_068724963.1

11. Hexokinase (D-fructose:ATP), EC 2.7.1.4
   ATP + D-Fructose → ADP + D-Fructose 6-phosphate + H+  (cytosol)
   Genes: WP_068726541.1 or WP_068726818.1

12. Mannose-6-phosphate isomerase, EC 5.3.1.8
   D-Mannose 6-phosphate ⇌ D-Fructose 6-phosphate  (cytosol)

13. N-acetylmannosamine 6-phosphate epimerase, EC 5.1.3.9
   N-Acetyl-D-mannosamine 6-phosphate ⇌ N-Acetyl-D-glucosamine 6-phosphate  (cytosol)

14. Alcohol dehydrogenase (methanol), EC 1.1.1.244
   Methanol + NAD+ ⇌ Formaldehyde + H+ + NADH  (cytosol)
   Genes: WP_068727854.1

15. Alcohol dehydrogenase (glycerol), EC 1.1.1.72
   D-Glyceraldehyde + H+ + NADH ⇌ Glycerol + NAD+  (cytosol)
   Genes: WP_068727854.1

16. Glycerol dehydrogenase, EC 1.1.1.6
   Glycerol + NAD+ → Dihydroxyacetone + H+ + NADH  (cytosol)
   Genes: WP_068722422.1

17. Glycerol kinase, EC 2.7.1.30
   ATP + Glycerol → ADP + Glycerol 3-phosphate + H+  (cytosol)
   Genes: WP_068727572.1

18. Glycerol-3-phosphatase, EC 3.1.3.21
   Glycerol 3-phosphate + H2O → Glycerol + Phosphate  (cytosol)
   Genes: WP_068724963.1

19. Alcohol dehydrogenase (butanol), EC 1.1.1, 1.1.1.-
   NAD+ + Butanol ⇌ Butanal + H+ + NADH  (cytosol)
   Genes: WP_068727854.1

20. Aldehyde dehydrogenase (butanal, NAD)
   Butanal + H2O + NAD+ → Butyrate (n-C4:0) + 2 H+ + NADH  (cytosol)

21. Butyraldehyde:ferredoxin oxidoreductase
   Butanal + H2O + Ferredoxin (oxidized form 4:2) ⇌ Butyrate (n-C4:0) + 3 H+ + Ferredoxin (reduced form 4:2)  (cytosol)
   Genes: WP_068727856.1

22. Pyruvate synthase
   2-Oxobutanoate + CoA + Ferredoxin (oxidized form 4:2) ⇌ CO2 + H+ + Propanoyl-CoA + Ferredoxin (reduced form 4:2)  (cytosol)
   Genes: WP_068723669.1 and WP_068723671.1 and WP_068723673.1 and WP_068727896.1

23. 4-methyl-2-oxopentaoate dehydrogenase (ferredoxin)
   4-Methyl-2-oxopentanoate + CoA + Ferredoxin (oxidized form 4:2) ⇌ CO2 + H+ + Isovaleryl-CoA + Ferredoxin (reduced form 4:2)  (cytosol)
   Genes: WP_068723669.1 and WP_068723671.1 and WP_068723673.1 and WP_068727896.1

24. 3-methyl-2-oxobutanoate dehydrogenase (ferredoxin)
   3-Methyl-2-oxobutanoate + CoA + Ferredoxin (oxidized form 4:2) ⇌ CO2 + H+ + Isobutyryl-CoA + Ferredoxin (reduced form 4:2)  (cytosol)
   Genes: WP_068723669.1 and WP_068723671.1 and WP_068723673.1 and WP_068727896.1

25. 3-methyl-2-oxopentanoate dehydrogenase (ferredoxin)
   (S)-3-Methyl-2-oxopentanoate + CoA + Ferredoxin (oxidized form 4:2) ⇌ CO2 + H+ + 2-Methylbutanoyl-CoA + Ferredoxin (reduced form 4:2)  (cytosol)
   Genes: WP_068723669.1 and WP_068723671.1 and WP_068723673.1 and WP_068727896.1

26. 2-methylcitrate synthase, EC 2.3.3.5
   H2O + Oxaloacetate + Propanoyl-CoA → 2-Methylcitrate + CoA + H+  (cytosol)
   Genes: WP_068722640.1

27. 2-methylcitrate dehydratase, EC 4.2.1.79
   2-Methylcitrate → Cis-2-Methylaconitate + H2O  (cytosol)

28. 2-methylisocitrate dehydratase, EC 4.2.1.99
   Cis-2-Methylaconitate + H2O ⇌ Methylisocitrate  (cytosol)
   Genes: WP_068726002.1

29. Methylisocitrate lyase, EC 4.1.3.30
   Methylisocitrate ⇌ Pyruvate + Succinate  (cytosol)

30. 2-dehydro-3-deoxy-6-phosphogalactonate aldolase, EC 4.1.2.55
   2-Dehydro-3-deoxy-D-galactonate 6-phosphate ⇌ Glyceraldehyde 3-phosphate + Pyruvate  (cytosol)

31. Tagatose-bisphosphate aldolase, EC 4.1.2.40
   D-Tagatose 1,6-biphosphate ⇌ Dihydroxyacetone phosphate + Glyceraldehyde 3-phosphate  (cytosol)

32. Propanoyl-CoA: succinate CoA-transferase, EC 2.8.3.1
   Propanoyl-CoA + Succinate → Propionate (n-C3:0) + Succinyl-CoA  (cytosol)
   Genes: WP_068723432.1

33. Propionate kinase, EC 2.7.2.15
   ADP + Propanoyl phosphate ⇌ ATP + Propionate (n-C3:0)  (cytosol)
   Genes: WP_068724311.1

34. Phosphate acetyltransferase, EC 2.3.1.8
   Phosphate + Propanoyl-CoA → CoA + Propanoyl phosphate  (cytosol)

35. N-acetyl-D-mannosamine kinase, EC 2.7.1.60
   N-Acetyl-D-mannosamine + ATP → N-Acetyl-D-mannosamine 6-phosphate + ADP + H+  (cytosol)
   Genes: WP_068726126.1

36. L-fucose isomerase, EC 5.3.1.3
   D Arabinose ⇌ D-Ribulose  (cytosol)
   Genes: WP_068724023.1

37. Arginine deiminase, EC 3.5.3.6
   L-Arginine + H2O → L-Citrulline + Ammonium  (cytosol)
   Genes: WP_068725635.1

38. 3,5-cyclic-nucleotide phosphodiesterase
   H2O + Cyclic diguanosine monophosphate → H+ + 5-Phosphoguanylyl(3->5)guanosine  (cytosol)
   Genes: WP_068722893.1 or WP_068724871.1 or WP_068724876.1 or WP_068725009.1 or WP_068726966.1 or WP_082732436.1 or WP_082732471.1 or WP_082732553.1

39. 2-dehydro-3-deoxygluconokinase, EC 2.7.1.45
   2-Dehydro-3-deoxy-D-gluconate + ATP → 2-Dehydro-3-deoxy-D-gluconate 6-phosphate + ADP + H+  (cytosol)
   Genes: WP_068726026.1

40. 2,4-dihydroxyhept-2-ene-1,7-dioic acid aldolase, EC 4.1.2.52
   2,4-Dihydroxyhept-2-enedioate → Pyruvate + Succinic semialdehyde  (cytosol)

41. Deoxyribokinase, EC 2.7.1.15
   ATP + Deoxyribose → 2-Deoxy-D-ribose 5-phosphate + ADP + H+  (cytosol)
   Genes: WP_068723553.1 or WP_068725606.1

42. Deoxyribose-phosphate aldolase, EC 4.1.2.4
   2-Deoxy-D-ribose 5-phosphate → Acetaldehyde + Glyceraldehyde 3-phosphate  (cytosol)
   Genes: WP_068723349.1

43. Acetaldehyde:ferredoxin oxidoreductase
   Acetaldehyde + H2O + Ferredoxin (oxidized form 4:2) → Acetate + 3 H+ + Ferredoxin (reduced form 4:2)  (cytosol)
   Genes: WP_068727856.1

44. Phosphopentomutase 2 (deoxyribose), EC 5.4.2.7
   2-Deoxy-D-ribose 1-phosphate ⇌ 2-Deoxy-D-ribose 5-phosphate  (cytosol)
   Genes: WP_068723737.1

45. Beta-fructofuranosidase, EC 3.2.1.26
   H2O + Sucrose 6-phosphate → D-Fructose + D-Glucose 6-phosphate  (cytosol)
   Genes: WP_068722429.1 or WP_068725933.1 or WP_068727570.1

46. Phosphoglucomutase, EC 5.4.2.5
   D-Glucose 1-phosphate ⇌ D-Glucose 6-phosphate  (cytosol)
   Genes: WP_068727745.1

47. Fructose-1-phosphate kinase, EC 2.7.1.56
   ATP + D-Fructose 1-phosphate → ADP + D-Fructose 1,6-bisphosphate + H+  (cytosol)
   Genes: WP_068723180.1

48. Galactonate dehydratase, EC 4.2.1.6
   D-Galactonate → 2-Dehydro-3-deoxy-D-galactonate + H2O  (cytosol)
   Genes: WP_068726021.1

49. 2-dehydro-3-deoxygalactonokinase, EC 2.7.1.58
   2-Dehydro-3-deoxy-D-galactonate + ATP → 2-Dehydro-3-deoxy-D-galactonate 6-phosphate + ADP + H+  (cytosol)

50. A-galactosidase (melibiose), EC 3.2.1.22
   H2O + Melibiose → D-Galactose + D-Glucose  (cytosol)
   Genes: WP_068725303.1

51. Galactokinase, EC 2.7.1.6
   ATP + D-Galactose ⇌ ADP + Alpha-D-Galactose 1-phosphate + H+  (cytosol)
   Genes: WP_068725297.1

52. UDPglucose--hexose-1-phosphate uridylyltransferase, EC 2.7.7.12
   Alpha-D-Galactose 1-phosphate + UDPglucose ⇌ D-Glucose 1-phosphate + UDPgalactose  (cytosol)

53. UDPglucose 4-epimerase, EC 5.1.3.2
   UDPglucose ⇌ UDPgalactose  (cytosol)
   Genes: WP_068725003.1 or WP_068725295.1 or WP_068726382.1 or WP_068726440.1

54. Galactitol-1-phosphate dehydrogenase, EC 1.1.1.251, 1.1.1.
   Galactitol 1-phosphate + NAD+ ⇌ H+ + NADH + D-Tagatose 6-phosphate  (cytosol)

55. Phosphofructokinase, EC 2.7.1.56
   ATP + D-Tagatose 6-phosphate → ADP + H+ + D-Tagatose 1,6-biphosphate  (cytosol)
   Genes: WP_068722635.1 or WP_068723180.1

56. 3-hydroxyadipyl-CoA dehydrogenase (NAD+), EC 1.1.1.35
   (3S)-3-Hydroxyadipyl-CoA + NAD+ ⇌ H+ + NADH + 3-Oxoadipyl-CoA  (cytosol)

57. Hydroxypyruvate isomerase, EC 5.3.1.22
   Hydroxypyruvate ⇌ 2-Hydroxy-3-oxopropanoate  (cytosol)

58. Tartronate semialdehyde reductase, EC 1.1.1.60
   2-Hydroxy-3-oxopropanoate + H+ + NADH ⇌ (R)-Glycerate + NAD+  (cytosol)
   Genes: WP_068722227.1 or WP_082732417.1

59. Hydroxypyruvate reductase (NADH), EC 1.1.1.81
   H+ + Hydroxypyruvate + NADH → (R)-Glycerate + NAD+  (cytosol)
   Genes: WP_068722481.1 or WP_068727600.1

60. Hydroxypyruvate reductase (NADPH), EC 1.1.1.81
   H+ + Hydroxypyruvate + NADPH → (R)-Glycerate + NADP+  (cytosol)
   Genes: WP_068727600.1

61. Ketoinositol reductase
   Myo-Inositol + NADP+ ⇌ H+ + NADPH + 2-Inosose  (cytosol)

62. B-galactosidase, EC 3.2.1.23
   H2O + Lactose → D-Galactose + D-Glucose  (cytosol)
   Genes: WP_068722433.1

63. B-galactosidase, EC 3.2.1.23
   H2O + Lactose → D-Galactose + D-Glucose  (periplasm)
   Genes: WP_068722433.1

64. Lactaldehyde dehydrogenase, EC 1.2.1.22
   H2O + L-Lactaldehyde + NAD+ → 2 H+ + L-Lactate + NADH  (cytosol)

65. Maltodextrin glucosidase (maltoheptaose), EC 3.2.1.20
   H2O + Maltoheptaose → D-Glucose + Maltohexaose  (cytosol)
   Genes: WP_068725505.1

66. Maltodextrin glucosidase (maltohexaose), EC 3.2.1.20
   H2O + Maltohexaose → D-Glucose + Maltopentaose  (cytosol)
   Genes: WP_068725505.1

67. Maltodextrin glucosidase (maltopentaose), EC 3.2.1.74
   H2O + Maltopentaose → D-Glucose + Maltotetraose  (cytosol)
   Genes: WP_068725505.1

68. Maltodextrin glucosidase (maltotetraose)
   H2O + Maltotetraose → D-Glucose + Maltotriose  (cytosol)
   Genes: WP_068725505.1 or WP_068726105.1

69. Maltodextrin glucosidase (maltotriose), EC 3.2.1.20
   H2O + Maltotriose → D-Glucose + Maltose  (cytosol)
   Genes: WP_068725505.1 or WP_068726105.1

70. Methylmalonyl-CoA decarboxylase, EC 4.1.1.9
   H+ + (S)-Methylmalonyl-CoA → CO2 + Propanoyl-CoA  (cytosol)

71. 2-Oxobutanoate formate lyase, EC 2.3.1.54
   2-Oxobutanoate + CoA → Formate + Propanoyl-CoA  (cytosol)
   Genes: WP_068722589.1 and WP_068722591.1

72. Phosphoglycolate phosphatase, EC 3.1.3.18
   2-Phosphoglycolate + H2O → Glycolate + Phosphate  (cytosol)
   Genes: WP_068726120.1 or WP_082732600.1

73. Phosphomannomutase, EC 5.4.2.8
   D-Mannose 1-phosphate ⇌ D-Mannose 6-phosphate  (cytosol)
   Genes: WP_068724254.1

74. Mannose 6-phosphate phosphatase
   H2O + D-Mannose 6-phosphate → D-Mannose + Phosphate  (cytosol)
   Genes: WP_068724963.1 or WP_068726727.1

75. Hexokinase (D-mannose:ATP), EC 2.7.1.7
   ATP + D-Mannose → ADP + H+ + D-Mannose 6-phosphate  (cytosol)

76. Propanal:ferredoxin oxidoreductase
   H2O + Propanal + Ferredoxin (oxidized form 4:2) → 3 H+ + Propionate (n-C3:0) + Ferredoxin (reduced form 4:2)  (cytosol)
   Genes: WP_068727856.1

77. Phosphopentomutase, EC 5.4.2, 5.4.2.2, 5.4.2.7
   Alpha-D-Ribose 1-phosphate ⇌ Alpha-D-Ribose 5-phosphate  (cytosol)
   Genes: WP_068723737.1

78. Ribose 5-phosphate phosphatase
   H2O + Alpha-D-Ribose 5-phosphate → Phosphate + D-Ribose  (cytosol)
   Genes: WP_068724963.1

79. Ribokinase, EC 2.7.1.15
   ATP + D-Ribose → ADP + H+ + Alpha-D-Ribose 5-phosphate  (cytosol)
   Genes: WP_068723553.1 or WP_068725606.1

80. Sucrose hydrolyzing enzyme, EC 3.2.1.48
   H2O + Sucrose → D-Fructose + D-Glucose  (cytosol)
   Genes: WP_068722429.1 or WP_068725505.1 or WP_068725933.1 or WP_068727570.1

81. Trehalose-6-phosphate hydrolase, EC 3.2.1.93
   H2O + Alpha,alpha'-Trehalose 6-phosphate → D-Glucose 6-phosphate + D-Glucose  (cytosol)
   Genes: WP_068726802.1

Genes: WP_068727600.1, WP_068725843.1, WP_068727856.1, WP_068725780.1, WP_068725786.1, WP_068727854.1, WP_068726126.1, WP_068724023.1, WP_068725635.1, WP_068722893.1, WP_068724871.1, WP_068724876.1, WP_068725009.1, WP_068726966.1, WP_082732436.1, WP_082732471.1, WP_082732553.1, WP_068726026.1, WP_068723553.1, WP_068725606.1, WP_068723349.1, WP_068724963.1, WP_068722429.1, WP_068725933.1, WP_068727570.1, WP_068723180.1, WP_068725784.1, WP_068726021.1, WP_068725297.1, WP_068725303.1, WP_068722422.1, WP_068727572.1, WP_068725753.1, WP_068726541.1, WP_068726818.1, WP_068722481.1, WP_068722433.1, WP_068722640.1, WP_068726002.1, WP_068725505.1, WP_068726105.1, WP_068726727.1, WP_068722589.1, WP_068722591.1, WP_068722635.1, WP_068726120.1, WP_082732600.1, WP_068727745.1, WP_068724254.1, WP_068723669.1, WP_068723671.1, WP_068723673.1, WP_068727896.1, WP_068724311.1, WP_068723432.1, WP_068723737.1, WP_068726802.1, WP_068722227.1, WP_082732417.1, WP_068725003.1, WP_068725295.1, WP_068726382.1, WP_068726440.1